D-ribose degradation in Kribbella sindirgiensis

Class: Carbohydrate metabolism. Proteins placed by automatic annotation (unreviewed entries).

Sub-pathway: D-ribose 5-phosphate from beta-D-ribopyranose
Step 2 of 2: ribokinase (EC 2.7.1.15). Genes: rbsK (E0H50_38380, A0A4R0I4D4)
  D-ribose + ATP = D-ribose 5-phosphate + ADP + H(+) [RHEA:13697]

Not placed at a step:
Member: deoxyribokinase (EC 2.7.1.229). Genes: deoK (E0H50_06310, A0A4R0J1K4)
  2-deoxy-D-ribose + ATP = 2-deoxy-D-ribose 5-phosphate + ADP + H(+) [RHEA:30871]
